Pathway: Lysine biosynthesis - Streptococcus sanguinis
KEGG pathway ssa00300
Organism: Streptococcus sanguinis (Prokaryotes > Bacteria > Bacilli > Streptococcus)
Genes are placed on KEGG's reference pathway by orthology. The organism may not use every step.
Class: Metabolism > Amino acid metabolism

Lysine biosynthesis, succinyl-DAP pathway, aspartate => lysine (module M00016, partly present):
(1) L-Aspartate => 4-Phospho-L-aspartate. ATP + L-Aspartate <=> ADP + 4-Phospho-L-aspartate (R00480, EC 2.7.2.4). Catalysed by aspartate kinase: lysC (SSA_1943).
(2) 4-Phospho-L-aspartate => L-Aspartate 4-semialdehyde. L-Aspartate 4-semialdehyde + Orthophosphate + NADP+ <=> 4-Phospho-L-aspartate + NADPH + H+ (R02291, EC 1.2.1.11). Catalysed by aspartate-semialdehyde dehydrogenase: asd (SSA_1194).
(3) L-Aspartate 4-semialdehyde => (2S,4S)-4-Hydroxy-2,3,4,5-tetrahydrodipicolinate. L-Aspartate 4-semialdehyde + Pyruvate <=> (2S,4S)-4-Hydroxy-2,3,4,5-tetrahydrodipicolinate + H2O (R10147, EC 4.3.3.7). Catalysed by 4-hydroxy-tetrahydrodipicolinate synthase: dapA (SSA_1193).
(4) (2S,4S)-4-Hydroxy-2,3,4,5-tetrahydrodipicolinate => 2,3,4,5-Tetrahydrodipicolinate. 2,3,4,5-Tetrahydrodipicolinate + NAD+ + H2O <=> (2S,4S)-4-Hydroxy-2,3,4,5-tetrahydrodipicolinate + NADH + H+ (R04198, EC 1.17.1.8). Catalysed by 4-hydroxy-tetrahydrodipicolinate reductase: dapB (SSA_1085). Alternatively: 2,3,4,5-Tetrahydrodipicolinate + NADP+ + H2O <=> (2S,4S)-4-Hydroxy-2,3,4,5-tetrahydrodipicolinate + NADPH + H+ (R04199, EC 1.17.1.8). Catalysed by 4-hydroxy-tetrahydrodipicolinate reductase: dapB.
(5) 2,3,4,5-Tetrahydrodipicolinate => N-Succinyl-2-L-amino-6-oxoheptanedioate. Succinyl-CoA + 2,3,4,5-Tetrahydrodipicolinate + H2O <=> CoA + N-Succinyl-2-L-amino-6-oxoheptanedioate (R04365, EC 2.3.1.117). Catalysed by 2,3,4,5-tetrahydropyridine-2,6-dicarboxylate N-succinyltransferase: dapD (SSA_2174).
(6) N-Succinyl-2-L-amino-6-oxoheptanedioate <=> N-Succinyl-LL-2,6-diaminoheptanedioate. N-Succinyl-LL-2,6-diaminoheptanedioate + 2-Oxoglutarate <=> N-Succinyl-2-L-amino-6-oxoheptanedioate + L-Glutamate (R04475, EC 2.6.1.17). Catalysed by acetylornithine/N-succinyldiaminopimelate aminotransferase: SSA_0760.
(7) N-Succinyl-LL-2,6-diaminoheptanedioate => LL-2,6-Diaminoheptanedioate. N-Succinyl-LL-2,6-diaminoheptanedioate + H2O <=> Succinate + LL-2,6-Diaminoheptanedioate (R02734, EC 3.5.1.18). Catalysed by succinyl-diaminopimelate desuccinylase: dapE (SSA_0589).
(8) LL-2,6-Diaminoheptanedioate <=> meso-2,6-Diaminoheptanedioate. Reaction R02735. No gene is listed for this step.
(9) meso-2,6-Diaminoheptanedioate => L-Lysine. meso-2,6-Diaminoheptanedioate <=> L-Lysine + CO2 (R00451, EC 4.1.1.20). Catalysed by diaminopimelate decarboxylase: lysA (SSA_1787).

Lysine biosynthesis, acetyl-DAP pathway, aspartate => lysine (module M00525, partly present):
(1) L-Aspartate => 4-Phospho-L-aspartate. Reaction R00480 (lysC), as in step 1 of module M00016.
(2) 4-Phospho-L-aspartate => L-Aspartate 4-semialdehyde. Reaction R02291 (asd), as in step 2 of module M00016.
(3) L-Aspartate 4-semialdehyde => (2S,4S)-4-Hydroxy-2,3,4,5-tetrahydrodipicolinate. Reaction R10147 (dapA), as in step 3 of module M00016.
(4) (2S,4S)-4-Hydroxy-2,3,4,5-tetrahydrodipicolinate => 2,3,4,5-Tetrahydrodipicolinate. Reaction R04198 (dapB), as in step 4 of module M00016. Alternatively: Reaction R04199 (dapB), as in step 4 of module M00016.
(5) 2,3,4,5-Tetrahydrodipicolinate => N-Acetyl-L-2-amino-6-oxopimelate. Reaction R04364. No gene is listed for this step.
(6) N-Acetyl-L-2-amino-6-oxopimelate => N6-Acetyl-LL-2,6-diaminoheptanedioate. N6-Acetyl-LL-2,6-diaminoheptanedioate + 2-Oxoglutarate <=> N-Acetyl-L-2-amino-6-oxopimelate + L-Glutamate (R04467, EC 2.6.1.-). Catalysed by aminotransferase: aspC (SSA_0023).
(7) N6-Acetyl-LL-2,6-diaminoheptanedioate <=> LL-2,6-Diaminoheptanedioate. N6-Acetyl-LL-2,6-diaminoheptanedioate + H2O <=> Acetate + LL-2,6-Diaminoheptanedioate (R02733, EC 3.5.1.47). Catalysed by N-acetyldiaminopimelate deacetylase: hipO (SSA_2173).
(8) LL-2,6-Diaminoheptanedioate <=> meso-2,6-Diaminoheptanedioate. Reaction R02735. No gene is listed for this step.
(9) meso-2,6-Diaminoheptanedioate => L-Lysine. Reaction R00451 (lysA), as in step 9 of module M00016.

Further reactions:
- UDP-N-acetylmuramoyl-L-alanyl-gamma-D-glutamyl-meso-2,6-diaminopimelate => UDP-N-acetylmuramoyl-L-alanyl-D-glutamyl-6-carboxy-L-lysyl-D-alanyl-D-alanine. ATP + UDP-N-acetylmuramoyl-L-alanyl-gamma-D-glutamyl-meso-2,6-diaminopimelate + D-Alanyl-D-alanine <=> ADP + Orthophosphate + UDP-N-acetylmuramoyl-L-alanyl-D-glutamyl-6-carboxy-L-lysyl-D-alanyl-D-alanine (R04617, EC 6.3.2.10). Catalysed by UDP-N-acetylmuramoyl-tripeptide--D-alanyl-D-alanine ligase: murF (SSA_0692).
- L-Homoserine <=> L-Aspartate 4-semialdehyde. L-Homoserine + NAD+ <=> L-Aspartate 4-semialdehyde + NADH + H+ (R01773, EC 1.1.1.3). Catalysed by homoserine dehydrogenase: hom (SSA_1043).
- L-Homoserine <=> L-Aspartate 4-semialdehyde. L-Homoserine + NADP+ <=> L-Aspartate 4-semialdehyde + NADPH + H+ (R01775, EC 1.1.1.3). Catalysed by homoserine dehydrogenase: hom.
